Organism: Enterocloster lavalensis. Proteins placed by automatic annotation (unreviewed entries).

Sub-pathway: D-glyceraldehyde 3-phosphate and glycerone phosphate from D-glucose
Step 2 of 4: glucose-6-phosphate isomerase (EC 5.3.1.9). Genes: SAMN05216313_12227 (A0A1I0IKS1), SAMN05216313_12226 (A0A1I0IMS6), pgi (SAMN05216313_12914, A0A1I0JEC2), SAMN05216313_13145 (A0A1I0JLV0)
  alpha-D-glucose 6-phosphate = beta-D-fructose 6-phosphate [RHEA:11816]
Step 3 of 4: diphosphate--fructose-6-phosphate 1-phosphotransferase (EC 2.7.1.90). Genes: pfp (SAMN05216313_106131, A0A1I0EHF9), pfp (SAMN05216313_110104, A0A1I0G3K7)
  beta-D-fructose 6-phosphate + diphosphate = beta-D-fructose 1,6-bisphosphate + phosphate + H(+) [RHEA:13613]
Step 3 of 4: 6-phosphofructokinase (EC 2.7.1.11). Genes: pfkA (SAMN05216313_103128, A0A1I0CR55), pfkA (SAMN05216313_1626, A0A1I0KBC2)
  beta-D-fructose 6-phosphate + ATP = beta-D-fructose 1,6-bisphosphate + ADP + H(+) [RHEA:16109]

Sub-pathway: D-glyceraldehyde 3-phosphate from glycerone phosphate
Step 1 of 1: triose-phosphate isomerase (EC 5.3.1.1). Genes: SAMN05216313_105193 (A0A1I0E0I3), SAMN05216313_106139 (A0A1I0EH59), tpiA (SAMN05216313_106214, A0A1I0EL56)
  D-glyceraldehyde 3-phosphate = dihydroxyacetone phosphate [RHEA:18585]

Sub-pathway: pyruvate from D-glyceraldehyde 3-phosphate
Step 2 of 5: phosphoglycerate kinase (EC 2.7.2.3). Genes: pgk (SAMN05216313_106213, A0A1I0ELN7)
  (2R)-3-phosphoglycerate + ATP = (2R)-3-phospho-glyceroyl phosphate + ADP [RHEA:14801]
Step 3 of 5: phosphoglycerate mutase (2,3-diphosphoglycerate-dependent) (EC 5.4.2.11); phosphoglycerate mutase (2,3-diphosphoglycerate-independent) (EC 5.4.2.12). Genes: gpmI (SAMN05216313_106215, A0A1I0ELS2), SAMN05216313_11183 (A0A1I0GCV5), SAMN05216313_1242 (A0A1I0IWM0)
  (2R)-2-phosphoglycerate = (2R)-3-phosphoglycerate [RHEA:15901]
Step 4 of 5: phosphopyruvate hydratase (EC 4.2.1.11). Genes: SAMN05216313_10370 (A0A1I0CPN8), eno (SAMN05216313_13215, A0A1I0JNC9)
  (2R)-2-phosphoglycerate = phosphoenolpyruvate + H2O [RHEA:10164]
Step 5 of 5: pyruvate kinase (EC 2.7.1.40). Genes: SAMN05216313_15611 (A0A1I0K9G3)
  pyruvate + ATP = phosphoenolpyruvate + ADP + H(+) [RHEA:18157]

Pathway: glycolysis (carbohydrate degradation) in Enterocloster lavalensis.
